# Phenylalanine metabolism - Candidatus Electrothrix aestuarii
KEGG pathway eaj00360
Organism: Candidatus Electrothrix aestuarii (Prokaryotes > Bacteria > Thermodesulfobacteriota > Electrothrix)
The steps and any description are KEGG's general ones. This genome's genes are matched to them by orthology.
Only part of this genome's gene assignments is listed here.
Class: Metabolism > Amino acid metabolism

Reactions:
- Phenylpyruvate <=> L-Phenylalanine. L-Phenylalanine + 2-Oxoglutarate <=> Phenylpyruvate + L-Glutamate (R00694, EC 2.6.1.1, 2.6.1.9). Catalysed by aspartate aminotransferase: Q3M24_10250, Q3M24_16725; histidinol-phosphate aminotransferase: hisC (Q3M24_04460); aspartate aminotransferase: Q3M24_00235.
- L-Phenylalanine => 2-Phenylacetamide. L-Phenylalanine + Oxygen <=> 2-Phenylacetamide + CO2 (R00698, EC 1.11.1.21). Catalysed by catalase-peroxidase: katG (Q3M24_08165).
